Cell Envelope Biosynthesis in Flavobacterium branchiophilum FL 15
Subsystem of EMBL GEMs Flavobacterium branchiophilum FL 15, a genome-scale metabolic model of Flavobacterium branchiophilum FL 15. It holds 106 reactions and 35 genes.
The model file names no subsystems; reactions are grouped by the subsystem or pathway that their identifiers have in BiGG, VMH, KEGG or MetaCyc, so a group may be only a fragment of its pathway.

- Acetoacetyl-ACP + H+ + NADPH <-> (3R)-3-Hydroxyacyl-[acyl-carrier protein] + NADP+ in the cytosol. 3-oxoacyl-[acyl-carrier-protein] reductase (n-C4:0) (EC 1.1.1.100), encoded by WP_014083172.1 or WP_014084260.1 or WP_014085115.1.
- (3R)-3-Hydroxyacyl-[acyl-carrier protein] -> But-2-enoyl-[acyl-carrier protein] + H2O in the cytosol. 3-hydroxyacyl-[acyl-carrier-protein] dehydratase (n-C4:0) (EC 4.2.1.58), no gene assigned.
- But-2-enoyl-[acyl-carrier protein] + H+ + NADH -> Butyryl-ACP (n-C4:0ACP) + NAD+ in the cytosol. Enoyl-[acyl-carrier-protein] reductase (NADH) (n-C4:0) (EC 2.3.1.-), no gene assigned.
- Butyryl-ACP (n-C4:0ACP) + H+ + Malonyl-[acyl-carrier protein] -> 3-Oxohexanoyl-[acyl-carrier protein] + Acyl carrier protein + CO2 in the cytosol. 3-oxoacyl-[acyl-carrier-protein] synthase (n-C6:0) (EC 2.3.1.86), encoded by WP_014082857.1 or WP_014082901.1.
- 3-Oxohexanoyl-[acyl-carrier protein] + H+ + NADPH <-> (R)-3-Hydroxyhexanoyl-[acyl-carrier protein] + NADP+ in the cytosol. 3-oxoacyl-[acyl-carrier-protein] reductase (n-C6:0) (EC 2.3.1.86), encoded by WP_014083172.1 or WP_014084260.1 or WP_014085115.1.
- (R)-3-Hydroxyhexanoyl-[acyl-carrier protein] -> H2O + Trans-Hex-2-enoyl-[acyl-carrier protein] in the cytosol. 3-hydroxyacyl-[acyl-carrier-protein] dehydratase (n-C6:0) (EC 4.2.1.59), no gene assigned.
- H+ + NADH + Trans-Hex-2-enoyl-[acyl-carrier protein] -> Hexanoyl-ACP (n-C6:0ACP) + NAD+ in the cytosol. Enoyl-[acyl-carrier-protein] reductase (NADH) (n-C6:0) (EC 2.3.1.-), no gene assigned.
- H+ + Hexanoyl-ACP (n-C6:0ACP) + Malonyl-[acyl-carrier protein] -> 3-Oxooctanoyl-[acyl-carrier protein] + Acyl carrier protein + CO2 in the cytosol. 3-oxoacyl-[acyl-carrier-protein] synthase (n-C8:0) (EC 2.3.1.86), encoded by WP_014082857.1 or WP_014082901.1.
- 3-Oxooctanoyl-[acyl-carrier protein] + H+ + NADPH <-> (R)-3-Hydroxyoctanoyl-[acyl-carrier protein] + NADP+ in the cytosol. 3-oxoacyl-[acyl-carrier-protein] reductase (n-C8:0) (EC 2.3.1.86), encoded by WP_014083172.1 or WP_014084260.1 or WP_014085115.1.
- (R)-3-Hydroxyoctanoyl-[acyl-carrier protein] -> H2O + Trans-Oct-2-enoyl-[acyl-carrier protein] in the cytosol. 3-hydroxyacyl-[acyl-carrier-protein] dehydratase (n-C8:0) (EC 4.2.1.59), no gene assigned.
- H+ + NADH + Trans-Oct-2-enoyl-[acyl-carrier protein] -> NAD+ + Octanoyl-ACP (n-C8:0ACP) in the cytosol. Enoyl-[acyl-carrier-protein] reductase (NADH) (n-C8:0) (EC 2.3.1.-), no gene assigned.
- H+ + Malonyl-[acyl-carrier protein] + Octanoyl-ACP (n-C8:0ACP) -> 3-Oxodecanoyl-[acyl-carrier protein] + Acyl carrier protein + CO2 in the cytosol. 3-oxoacyl-[acyl-carrier-protein] synthase (n-C10:0) (EC 2.3.1.86), encoded by WP_014082857.1 or WP_014082901.1.
- 3-Oxodecanoyl-[acyl-carrier protein] + H+ + NADPH <-> (R)-3-Hydroxydecanoyl-[acyl-carrier protein] + NADP+ in the cytosol. 3-oxoacyl-[acyl-carrier-protein] reductase (n-C10:0) (EC 2.3.1.86), encoded by WP_014083172.1 or WP_014084260.1 or WP_014085115.1.
- (R)-3-Hydroxydecanoyl-[acyl-carrier protein] -> H2O + Trans-Dec-2-enoyl-[acyl-carrier protein] in the cytosol. 3-hydroxyacyl-[acyl-carrier-protein] dehydratase (n-C10:0) (EC 4.2.1.59), no gene assigned.
- H+ + NADH + Trans-Dec-2-enoyl-[acyl-carrier protein] -> Decanoyl-ACP (n-C10:0ACP) + NAD+ in the cytosol. Enoyl-[acyl-carrier-protein] reductase (NADH) (n-C10:0) (EC 2.3.1.-), no gene assigned.
- Decanoyl-ACP (n-C10:0ACP) + H+ + Malonyl-[acyl-carrier protein] -> 3-Oxododecanoyl-[acyl-carrier protein] + Acyl carrier protein + CO2 in the cytosol. 3-oxoacyl-[acyl-carrier-protein] synthase (n-C12:0) (EC 2.3.1.86), encoded by WP_014082857.1 or WP_014082901.1.
- 3-Oxododecanoyl-[acyl-carrier protein] + H+ + NADPH <-> (R)-3-Hydroxydodecanoyl-[acyl-carrier protein] + NADP+ in the cytosol. 3-oxoacyl-[acyl-carrier-protein] reductase (n-C12:0) (EC 2.3.1.86), encoded by WP_014083172.1 or WP_014084260.1 or WP_014085115.1.
- (R)-3-Hydroxydodecanoyl-[acyl-carrier protein] -> H2O + Trans-Dodec-2-enoyl-[acyl-carrier protein] in the cytosol. 3-hydroxyacyl-[acyl-carrier-protein] dehydratase (n-C12:0) (EC 4.2.1.59), no gene assigned.
- H+ + NADH + Trans-Dodec-2-enoyl-[acyl-carrier protein] -> Dodecanoyl-ACP (n-C12:0ACP) + NAD+ in the cytosol. Enoyl-[acyl-carrier-protein] reductase (NADH) (n-C12:0) (EC 2.3.1.-), no gene assigned.
- Dodecanoyl-ACP (n-C12:0ACP) + H+ + Malonyl-[acyl-carrier protein] -> 3-Oxotetradecanoyl-[acyl-carrier protein] + Acyl carrier protein + CO2 in the cytosol. 3-oxoacyl-[acyl-carrier-protein] synthase (n-C14:0) (EC 2.3.1.86), encoded by WP_014082857.1 or WP_014082901.1.
- 3-Oxotetradecanoyl-[acyl-carrier protein] + H+ + NADPH <-> (R)-3-Hydroxytetradecanoyl-[acyl-carrier protein] + NADP+ in the cytosol. 3-oxoacyl-[acyl-carrier-protein] reductase (n-C14:0) (EC 2.3.1.86), encoded by WP_014083172.1 or WP_014084260.1 or WP_014085115.1.
- Acyl carrier protein + ATP + Tetradecanoate (n-C14:0) -> AMP + Myristoyl-ACP (n-C14:0ACP) + Diphosphate in the cytosol. Acyl-[acyl-carrier-protein] synthetase (n-C14:0) (EC 6.2.1.20), no gene assigned.
- H+ + Malonyl-[acyl-carrier protein] + Myristoyl-ACP (n-C14:0ACP) -> 3-Oxohexadecanoyl-[acyl-carrier protein] + Acyl carrier protein + CO2 in the cytosol. 3-oxoacyl-[acyl-carrier-protein] synthase (n-C16:0) (EC 2.3.1.86), encoded by WP_014082857.1 or WP_014082901.1.
- 3-Oxohexadecanoyl-[acyl-carrier protein] + H+ + NADPH <-> R-3-hydroxypalmitoyl-[acyl-carrier protein] + NADP+ in the cytosol. 3-oxoacyl-[acyl-carrier-protein] reductase (n-C16:0) (EC 2.3.1.86), encoded by WP_014083172.1 or WP_014084260.1 or WP_014085115.1.
- R-3-hydroxypalmitoyl-[acyl-carrier protein] -> H2O + Trans-Hexadec-2-enoyl-[acyl-carrier protein] in the cytosol. 3-hydroxyacyl-[acyl-carrier-protein] dehydratase (n-C16:0) (EC 4.2.1.59), no gene assigned.
- H+ + NADH + Trans-Hexadec-2-enoyl-[acyl-carrier protein] -> NAD+ + Palmitoyl-ACP (n-C16:0ACP) in the cytosol. Enoyl-[acyl-carrier-protein] reductase (NADH) (n-C16:0) (EC 1.3.1.9), no gene assigned.
- H+ + Malonyl-[acyl-carrier protein] + Palmitoyl-ACP (n-C16:0ACP) -> 3-Oxooctadecanoyl-[acyl-carrier protein] + Acyl carrier protein + CO2 in the cytosol. 3-oxoacyl-[acyl-carrier-protein] synthase (n-C18:0) (EC 2.3.1.41), encoded by WP_014082857.1 or WP_014082901.1.
- 3-Oxooctadecanoyl-[acyl-carrier protein] + H+ + NADPH <-> (R)-3-Hydroxyoctadecanoyl-[acyl-carrier protein] + NADP+ in the cytosol. 3-oxoacyl-[acyl-carrier-protein] reductase (n-C18:0) (EC 1.1.1.100), encoded by WP_014083172.1 or WP_014084260.1 or WP_014085115.1.
- (R)-3-Hydroxyoctadecanoyl-[acyl-carrier protein] -> H2O + Trans-octadec-2-enoyl-[acyl-carrier protein] in the cytosol. 3-hydroxyacyl-[acyl-carrier-protein] dehydratase (n-C18:0) (EC 4.2.1.61), no gene assigned.
- H+ + NADH + Trans-octadec-2-enoyl-[acyl-carrier protein] -> NAD+ + Octadecanoyl-ACP (n-C18:0ACP) in the cytosol. Enoyl-[acyl-carrier-protein] reductase (NADH) (n-C18:0) (EC 1.3.1.9), no gene assigned.
- Acyl carrier protein + ATP + Hexadecanoate (n-C16:0) -> AMP + Palmitoyl-ACP (n-C16:0ACP) + Diphosphate in the cytosol. Acyl-[acyl-carrier-protein] synthetase  (n-C16:0) (EC 6.2.1.20), no gene assigned.
- H2O + Palmitoyl-ACP (n-C16:0ACP) -> Acyl carrier protein + H+ + Hexadecanoate (n-C16:0) in the cytosol. Fatty-acyl-ACP hydrolase (EC 3.1.2.14), encoded by WP_014083793.1.
- Acyl carrier protein + ATP + Hexadecenoate (n-C16:1) -> AMP + Cis-hexadec-9-enoyl-[acyl-carrier protein] (n-C16:1) + Diphosphate in the cytosol. Acyl-[acyl-carrier-protein] synthetase  (n-C16:1), no gene assigned.
- H+ + Cis-hexadec-9-enoyl-[acyl-carrier protein] (n-C16:1) + Malonyl-[acyl-carrier protein] -> 3-oxo-cis-vacc-11-enoyl-[acyl-carrier protein] + Acyl carrier protein + CO2 in the cytosol. 3-oxoacyl-[acyl-carrier-protein] synthase (n-C18:1) (EC 2.3.1.179), encoded by WP_014082857.1 or WP_014082901.1.
- 3-oxo-cis-vacc-11-enoyl-[acyl-carrier protein] + H+ + NADPH -> (R)-3-hydroxy-cis-vacc-11-enoyl-[acyl-carrier protein] + NADP+ in the cytosol. 3-oxoacyl-[acyl-carrier-protein] reductase (n-C18:1) (EC 1.1.1.100), encoded by WP_014083172.1 or WP_014084260.1 or WP_014085115.1.
- (R)-3-hydroxy-cis-vacc-11-enoyl-[acyl-carrier protein] -> H2O + Trans-3-cis-11-vacceoyl-[acyl-carrier protein] in the cytosol. 3-hydroxyacyl-[acyl-carrier-protein] dehydratase (n-C18:1) (EC 4.2.1.61), no gene assigned.
- H+ + NADH + Trans-3-cis-11-vacceoyl-[acyl-carrier protein] -> NAD+ + Cis-octadec-11-enoyl-[acyl-carrier protein] (n-C18:1) in the cytosol. Enoyl-[acyl-carrier-protein] reductase (NADH) (n-C18:1) (EC 1.3.1.9), no gene assigned.
- Acyl carrier protein + ATP + Octadecanoate (n-C18:0) -> AMP + Octadecanoyl-ACP (n-C18:0ACP) + Diphosphate in the cytosol. Acyl-[acyl-carrier-protein] synthetase  (n-C18:0) (EC 6.2.1.20), no gene assigned.
- Acyl carrier protein + ATP + Dodecanoate (n-C12:0) -> AMP + Dodecanoyl-ACP (n-C12:0ACP) + Diphosphate in the cytosol. Acyl-[acyl-carrier-protein] synthetase  (n-C12:0) (EC 6.2.1.), no gene assigned.
- Dodecanoyl-ACP (n-C12:0ACP) + H2O -> Acyl carrier protein + Dodecanoate (n-C12:0) + H+ in the cytosol. Fatty-acyl-ACP hydrolase (EC 3.1.2.21), encoded by WP_014083793.1.
- Acyl carrier protein + ATP + Octanoate (n-C8:0) -> AMP + Octanoyl-ACP (n-C8:0ACP) + Diphosphate in the cytosol. Acyl-[acyl-carrier-protein] synthetase  (n-C8:0) (EC 6.2.1.), no gene assigned.
- H2O + Octanoyl-ACP (n-C8:0ACP) -> Acyl carrier protein + H+ + Octanoate (n-C8:0) in the cytosol. Fatty-acyl-ACP hydrolase (EC 3.1.2.21), encoded by WP_014083793.1.
- H2O + Cis-hexadec-9-enoyl-[acyl-carrier protein] (n-C16:1) -> Acyl carrier protein + H+ + Hexadecenoate (n-C16:1) in the cytosol. Fatty-acyl-ACP hydrolase (EC 3.1.2.14), encoded by WP_014083793.1.
- H2O + Myristoyl-ACP (n-C14:0ACP) -> Acyl carrier protein + H+ + Tetradecanoate (n-C14:0) in the cytosol. Fatty-acyl-ACP hydrolase (EC 3.1.2.14), encoded by WP_014083793.1.
- Decanoyl-ACP (n-C10:0ACP) + H2O -> Acyl carrier protein + Decanoate (n-C10:0) + H+ in the cytosol. Fatty-acyl-ACP hydrolase (EC 3.1.2.21), encoded by WP_014083793.1.
- Trans-Dec-2-enoyl-[acyl-carrier protein] <-> Cis-dec-3-enoyl-[acyl-carrier protein] (n-C10:1) in the cytosol. Trans-2-decenoyl-ACP isomerase, no gene assigned.
- Cis-dec-3-enoyl-[acyl-carrier protein] (n-C10:1) + H+ + Malonyl-[acyl-carrier protein] -> 3-oxo-cis-dodec-5-enoyl-[acyl-carrier protein] + Acyl carrier protein + CO2 in the cytosol. 3-oxoacyl-[acyl-carrier-protein] synthase (n-C12:1) (EC 2.3.1.41), encoded by WP_014082857.1 or WP_014082901.1.
- 3-oxo-cis-dodec-5-enoyl-[acyl-carrier protein] + H+ + NADPH -> (R)-3-hydroxy-cis-dodec-5-enoyl-[acyl-carrier protein] + NADP+ in the cytosol. 3-oxoacyl-[acyl-carrier-protein] reductase (n-C12:1) (EC 1.1.1.100), encoded by WP_014083172.1 or WP_014084260.1 or WP_014085115.1.
- (R)-3-hydroxy-cis-dodec-5-enoyl-[acyl-carrier protein] -> H2O + Trans-3-cis-5-dodecenoyl-[acyl-carrier protein] in the cytosol. 3-hydroxyacyl-[acyl-carrier-protein] dehydratase (n-C12:1) (EC 4.2.1.61), no gene assigned.
- H+ + NADH + Trans-3-cis-5-dodecenoyl-[acyl-carrier protein] -> Cis-dodec-5-enoyl-[acyl-carrier protein] (n-C12:1) + NAD+ in the cytosol. Enoyl-[acyl-carrier-protein] reductase (NADH) (n-C12:1) (EC 1.3.1.9), no gene assigned.
- Cis-dodec-5-enoyl-[acyl-carrier protein] (n-C12:1) + H+ + Malonyl-[acyl-carrier protein] -> 3-oxo-cis-myristol-7-eoyl-[acyl-carrier protein] + Acyl carrier protein + CO2 in the cytosol. 3-oxoacyl-[acyl-carrier-protein] synthase (n-C14:1) (EC 2.3.1.41), encoded by WP_014082857.1 or WP_014082901.1.
- 3-oxo-cis-myristol-7-eoyl-[acyl-carrier protein] + H+ + NADPH -> (R)-3-hydroxy-cis-myristol-7-eoyl-[acyl-carrier protein] + NADP+ in the cytosol. 3-oxoacyl-[acyl-carrier-protein] reductase (n-C14:1) (EC 1.1.1.100), encoded by WP_014083172.1 or WP_014084260.1 or WP_014085115.1.
- (R)-3-hydroxy-cis-myristol-7-eoyl-[acyl-carrier protein] -> H2O + Trans-3-cis-7-myristoleoyl-[acyl-carrier protein] in the cytosol. 3-hydroxyacyl-[acyl-carrier-protein] dehydratase (n-C14:1) (EC 4.2.1.61), no gene assigned.
- H+ + NADH + Trans-3-cis-7-myristoleoyl-[acyl-carrier protein] -> NAD+ + Cis-tetradec-7-enoyl-[acyl-carrier protein] (n-C14:1) in the cytosol. Enoyl-[acyl-carrier-protein] reductase (NADH) (n-C14:1) (EC 1.3.1.9), no gene assigned.
- H+ + Malonyl-[acyl-carrier protein] + Cis-tetradec-7-enoyl-[acyl-carrier protein] (n-C14:1) -> 3-oxo-cis-palm-9-eoyl-[acyl-carrier protein] + Acyl carrier protein + CO2 in the cytosol. 3-oxoacyl-[acyl-carrier-protein] synthase (n-C16:1) (EC 2.3.1.41), encoded by WP_014082857.1 or WP_014082901.1.
- 3-oxo-cis-palm-9-eoyl-[acyl-carrier protein] + H+ + NADPH -> (R)-3-hydroxy-cis-palm-9-eoyl-[acyl-carrier protein] + NADP+ in the cytosol. 3-oxoacyl-[acyl-carrier-protein] reductase (n-C16:1) (EC 1.1.1.100), encoded by WP_014083172.1 or WP_014084260.1 or WP_014085115.1.
- (R)-3-hydroxy-cis-palm-9-eoyl-[acyl-carrier protein] -> H2O + Trans-3-cis-9-palmitoleoyl-[acyl-carrier protein] in the cytosol. 3-hydroxyacyl-[acyl-carrier-protein] dehydratase (n-C16:1) (EC 4.2.1.61), no gene assigned.
- H+ + NADH + Trans-3-cis-9-palmitoleoyl-[acyl-carrier protein] -> Cis-hexadec-9-enoyl-[acyl-carrier protein] (n-C16:1) + NAD+ in the cytosol. Enoyl-[acyl-carrier-protein] reductase (NADH) (n-C16:1) (EC 1.3.1.9), no gene assigned.
- H2O + Cis-tetradec-7-enoyl-[acyl-carrier protein] (n-C14:1) -> Acyl carrier protein + H+ + Tetradecenoate (n-C14:1) in the cytosol. Fatty-acyl-ACP hydrolase (EC 3.1.2.14), encoded by WP_014083793.1.
- 2 D-Alanine + ATP <-> ADP + D-Alanyl-D-alanine + H+ + Phosphate in the cytosol. D-alanine-D-alanine ligase (reversible) (EC 6.3.2.4), encoded by WP_014084254.1.
- D-Alanyl-D-alanine + ATP + UDP-N-acetylmuramoyl-L-alanyl-D-gamma-glutamyl-meso-2,6-diaminopimelate -> ADP + H+ + Phosphate + UDP-N-acetylmuramoyl-L-alanyl-D-glutamyl-meso-2,6-diaminopimeloyl-D-alanyl-D-alanine in the cytosol. UDP-N-acetylmuramoyl-L-alanyl-D-glutamyl-meso-2,6-diaminopimeloyl-D-alanyl-D-alanine synthetase (EC 6.3.2.10), encoded by WP_014083687.1.
- Undecaprenyl phosphate + UDP-N-acetylmuramoyl-L-alanyl-D-glutamyl-meso-2,6-diaminopimeloyl-D-alanyl-D-alanine -> Undecaprenyl-diphospho-N-acetylmuramoyl-L-alanyl-D-glutamyl-meso-2,6-diaminopimeloyl-D-alanyl-D-alanine + UMP in the cytosol. Phospho-N-acetylmuramoyl-pentapeptide-transferase (meso-2,6-diaminopimelate) (EC 2.7.8.13), encoded by WP_014083297.1.
- UDP-N-acetyl-D-glucosamine + Undecaprenyl-diphospho-N-acetylmuramoyl-L-alanyl-D-glutamyl-meso-2,6-diaminopimeloyl-D-alanyl-D-alanine -> H+ + Undecaprenyl-diphospho-N-acetylmuramoyl-(N-acetylglucosamine)-L-ala-D-glu-meso-2,6-diaminopimeloyl-D-ala-D-ala + UDP in the cytosol. UDP-N-acetylglucosamine-N-acetylmuramyl-(pentapeptide)pyrophosphoryl-undecaprenol N-acetylglucosamine transferase (EC 2.4.1.227), encoded by WP_014083300.1.
- Ethanolamine -> Acetaldehyde + Ammonium in the cytosol. Ethanolamine ammonia-lyase (EC 4.3.1.7), no gene assigned.
- ATP [cytosol] + CoA [cytosol] + Decanoate (n-C10:0) [periplasm] + H+ [periplasm] -> AMP [cytosol] + Decanoyl-CoA (n-C10:0CoA) [cytosol] + H+ [cytosol] + Diphosphate [cytosol]. Fatty-acid-CoA ligase (decanoate transport via vectoral Co-A coupling), encoded by WP_014082748.1 or WP_014084576.1.
- ATP [cytosol] + CoA [cytosol] + Dodecanoate (n-C12:0) [periplasm] + H+ [periplasm] -> AMP [cytosol] + Dodecanoyl-CoA (n-C12:0CoA) [cytosol] + H+ [cytosol] + Diphosphate [cytosol]. Fatty-acid-CoA ligase (dodecanoate transport via vectoral Co-A coupling), encoded by WP_014082748.1 or WP_014084576.1.
- ATP [cytosol] + CoA [cytosol] + H+ [periplasm] + Tetradecanoate (n-C14:0) [periplasm] -> AMP [cytosol] + H+ [cytosol] + Diphosphate [cytosol] + Tetradecanoyl-CoA (n-C14:0CoA) [cytosol]. Fatty-acid-CoA ligase (tetradecanoate transport via vectoral Co-A coupling), encoded by WP_014082748.1 or WP_014084576.1.
- H2O + Tetradecanoyl-CoA (n-C14:0CoA) -> CoA + H+ + Tetradecanoate (n-C14:0) in the cytosol. Fatty-acid-CoA thioesterase (tetradecanoate) (EC 3.1.2.2), encoded by WP_014082669.1.
- ATP [cytosol] + CoA [cytosol] + H+ [periplasm] + Tetradecenoate (n-C14:1) [periplasm] -> AMP [cytosol] + H+ [cytosol] + Diphosphate [cytosol] + Tetradecenoyl-CoA (n-C14:1CoA) [cytosol]. Fatty-acid-CoA ligase (tetradecenoate transport via vectoral Co-A coupling), encoded by WP_014082748.1 or WP_014084576.1.
- ATP [cytosol] + CoA [cytosol] + H+ [periplasm] + Hexadecanoate (n-C16:0) [periplasm] -> AMP [cytosol] + H+ [cytosol] + Palmitoyl-CoA (n-C16:0CoA) [cytosol] + Diphosphate [cytosol]. Fatty-acid-CoA ligase (hexadecanoate transport via vectoral Co-A coupling), encoded by WP_014082748.1 or WP_014084576.1.
- H2O + Palmitoyl-CoA (n-C16:0CoA) -> CoA + H+ + Hexadecanoate (n-C16:0) in the cytosol. Fatty-acid-CoA thioesterase (hexadecanoate) (EC 3.1.2.22), encoded by WP_014082669.1.
- ATP [cytosol] + CoA [cytosol] + H+ [periplasm] + Hexadecenoate (n-C16:1) [periplasm] -> AMP [cytosol] + H+ [cytosol] + Hexadecenoyl-CoA (n-C16:1CoA) [cytosol] + Diphosphate [cytosol]. Fatty-acid-CoA ligase (hexadecenoate transport via vectoral Co-A coupling), encoded by WP_014082748.1 or WP_014084576.1.
- H2O + Hexadecenoyl-CoA (n-C16:1CoA) -> CoA + H+ + Hexadecenoate (n-C16:1) in the cytosol. Fatty-acid-CoA thioesterase (hexadecenoate), encoded by WP_014082669.1.
- ATP [cytosol] + CoA [cytosol] + H+ [periplasm] + Octadecanoate (n-C18:0) [periplasm] -> AMP [cytosol] + H+ [cytosol] + Diphosphate [cytosol] + Stearoyl-CoA (n-C18:0CoA) [cytosol]. Fatty-acid-CoA ligase (octadecanoate transport via vectoral Co-A coupling), encoded by WP_014082748.1 or WP_014084576.1.
- ATP [cytosol] + CoA [cytosol] + H+ [periplasm] + Octadecenoate (n-C18:1) [periplasm] -> AMP [cytosol] + H+ [cytosol] + Octadecenoyl-CoA (n-C18:1CoA) [cytosol] + Diphosphate [cytosol]. Fatty-acid-CoA ligase (octadecenoate transport via vectoral Co-A coupling), encoded by WP_014082748.1 or WP_014084576.1.
- ATP [cytosol] + CoA [cytosol] + H+ [periplasm] + Hexanoate (n-C6:0) [periplasm] -> AMP [cytosol] + H+ [cytosol] + Hexanoyl-CoA (n-C6:0CoA) [cytosol] + Diphosphate [cytosol]. Fatty-acid-CoA ligase (hexanoate transport via vectoral Co-A coupling), encoded by WP_014082748.1 or WP_014084576.1.
- ATP [cytosol] + CoA [cytosol] + H+ [periplasm] + Octanoate (n-C8:0) [periplasm] -> AMP [cytosol] + H+ [cytosol] + Octanoyl-CoA (n-C8:0CoA) [cytosol] + Diphosphate [cytosol]. Fatty-acid-CoA ligase (octanoate transport via vectoral Co-A coupling), encoded by WP_014082748.1 or WP_014084576.1.
- H2O + Octanoyl-CoA (n-C8:0CoA) -> CoA + H+ + Octanoate (n-C8:0) in the cytosol. Fatty-acid-CoA thioesterase (octanoate), no gene assigned.
- Acetyl-CoA + D-Glucosamine 1-phosphate -> N-Acetyl-D-glucosamine 1-phosphate + CoA + H+ in the cytosol. Glucosamine-1-phosphate N-acetyltransferase (EC 2.3.1.157), encoded by WP_014083590.1 or WP_014084911.1.
- N-Acetyl-D-glucosamine 1-phosphate + H+ + UTP -> Diphosphate + UDP-N-acetyl-D-glucosamine in the cytosol. UDP-N-acetylglucosamine diphosphorylase (EC 2.7.7.23), encoded by WP_014083590.1 or WP_014084911.1.
- Phosphoenolpyruvate + UDP-N-acetyl-D-glucosamine -> Phosphate + UDP-N-acetyl-3-O-(1-carboxyvinyl)-D-glucosamine in the cytosol. UDP-N-acetylglucosamine 1-carboxyvinyltransferase (EC 2.5.1.7), encoded by WP_014084993.1.
- H+ + NADPH + UDP-N-acetyl-3-O-(1-carboxyvinyl)-D-glucosamine -> NADP+ + UDP-N-acetylmuramate in the cytosol. UDP-N-acetylenolpyruvoylglucosamine reductase (EC 1.3.1.98), encoded by WP_014083857.1.
- L-Alanine + ATP + UDP-N-acetylmuramate -> ADP + H+ + Phosphate + UDP-N-acetylmuramoyl-L-alanine in the cytosol. UDP-N-acetylmuramoyl-L-alanine synthetase (EC 6.3.2.8), encoded by WP_014083301.1 or WP_014083685.1.
- ATP + D-Glutamate + UDP-N-acetylmuramoyl-L-alanine -> ADP + H+ + Phosphate + UDP-N-acetylmuramoyl-L-alanyl-D-glutamate in the cytosol. UDP-N-acetylmuramoyl-L-alanyl-D-glutamate synthetase (EC 6.3.2.9), encoded by WP_014083298.1.
- Meso-2,6-Diaminoheptanedioate + ATP + UDP-N-acetylmuramoyl-L-alanyl-D-glutamate -> ADP + H+ + Phosphate + UDP-N-acetylmuramoyl-L-alanyl-D-gamma-glutamyl-meso-2,6-diaminopimelate in the cytosol. UDP-N-acetylmuramoyl-L-alanyl-D-glutamyl-meso-2,6-diaminopimelate synthetase (EC 6.3.2.13), encoded by WP_014083296.1.
- CTP + D-Glucose 1-phosphate + H+ <-> Diphosphate + CDP-glucose in the cytosol. Alpha-D-glucose cytidylyltransferase (EC 2.7.7.33), encoded by WP_014083335.1.
- CDP-glucose -> H2O + CDP-4-dehydro-6-deoxy-D-glucose in the cytosol. CDP glucose 4 6 dehydratase (EC 4.2.1.45), no gene assigned.
- H+ + NADH + CDP-4-dehydro-6-deoxy-D-glucose -> H2O + NAD+ + CDP-4-dehydro-3-6-dideoxy-D-glucose in the cytosol. CDP 4 dehydro 6 deoxyglucose reductase, no gene assigned.
- H+ + NADH + CDP-4-dehydro-3-6-dideoxy-D-glucose -> NAD+ + CDP-abequose in the cytosol. CDP abequose synthase, no gene assigned.
- CDP-abequose + Undecaprenyl diphosphate galactose-rhamnose-mannose -> CDP + H+ + Undecaprenyl diphosphate galactose-rhamnose-mannose-abequose in the cytosol. Abequosyl transferase, no gene assigned.
- Acetyl-CoA + Undecaprenyl diphosphate galactose-rhamnose-mannose-abequose -> CoA + Undecaprenyl diphosphate galactose-rhamnose-mannose-abequose-acetyl in the cytosol. O-antigen Acetyl-Transferase, no gene assigned.
- DTTP + D-Glucose 1-phosphate + H+ -> DTDPglucose + Diphosphate in the cytosol. Glucose-1-phosphate thymidylyltransferase (EC 2.7.7.24), encoded by WP_014083335.1 or WP_014085378.1.
- DTDPglucose -> DTDP-4-dehydro-6-deoxy-D-glucose + H2O in the cytosol. DTDPglucose 4,6-dehydratase (EC 4.2.1.46), encoded by WP_014083328.1 or WP_014083334.1 or WP_014084115.1 or WP_014084555.1.
- DTDP-4-dehydro-6-deoxy-D-glucose -> DTDP-4-dehydro-6-deoxy-L-mannose in the cytosol. DTDP-4-dehydrorhamnose 3,5-epimerase (EC 5.1.3.13), encoded by WP_014085377.1.
- DTDP-4-dehydro-6-deoxy-L-mannose + H+ + NADPH -> DTDP-L-rhamnose + NADP+ in the cytosol. DTDP-4-dehydrorhamnose reductase (EC 1.1.1.133), encoded by WP_014085376.1.
- DTDP-L-rhamnose + Undecaprenyl diphosphate galactose -> DTDP + H+ + Undecaprenyl diphosphate galactose-rhamnose in the cytosol. Rhamnosyl transferase, no gene assigned.
- GDP-D-mannose + Undecaprenyl diphosphate galactose-rhamnose -> GDP + H+ + Undecaprenyl diphosphate galactose-rhamnose-mannose in the cytosol. Mannosyl transferase, no gene assigned.
- D-Glucose 1-phosphate + H+ + UTP -> Diphosphate + UDPglucose in the cytosol. UTP-glucose-1-phosphate uridylyltransferase (irreversible) (EC 2.7.7.9), encoded by WP_014082653.1.
- H2O + 2 NAD+ + UDPglucose -> 3 H+ + 2 NADH + UDP-D-glucuronate in the cytosol. UDPglucose 6-dehydrogenase (EC 1.1.1.22), encoded by WP_014083324.1.
- D-Fructose 6-phosphate + L-Glutamine -> D-Glucosamine 6-phosphate + L-Glutamate in the cytosol. Glutamine-fructose-6-phosphate transaminase (EC 2.6.1.16), encoded by WP_014085210.1.
- D-Glucosamine 1-phosphate <-> D-Glucosamine 6-phosphate in the cytosol. Phosphoglucosamine mutase (EC 5.4.2.10), no gene assigned.
- D-Glutamate <-> L-Glutamate in the cytosol. Glutamate racemase (EC 5.1.1.3), encoded by WP_014084705.1.
- GDP + H+ + D-Mannose 1-phosphate -> GDP-D-mannose + Phosphate in the cytosol. Mannose-1-phosphate guanylyltransferase (GDP) (EC 2.7.7.22), encoded by WP_014083174.1.
- H2O + Undecaprenyl diphosphate -> H+ + Phosphate + Undecaprenyl phosphate in the cytosol. Undecaprenyl-diphosphatase, encoded by WP_014085170.1.
- 2 H+ + Undecaprenyl phosphate + UDPgalactose -> UMP + Undecaprenyl diphosphate galactose in the cytosol. Undecaprenol-phosphate galactosephosphotransferase, no gene assigned.
- H2O + Undecaprenyl diphosphate -> H+ + Phosphate + Undecaprenyl phosphate in the extracellular space. Undecaprenyl-diphosphatase (periplasm), encoded by WP_014085170.1.

Genes: WP_014083172.1, WP_014084260.1, WP_014085115.1, WP_014082857.1, WP_014082901.1, WP_014084254.1, WP_014083793.1, WP_014082669.1, WP_014082748.1, WP_014084576.1, WP_014083590.1, WP_014084911.1, WP_014083335.1, WP_014085378.1, WP_014082653.1, WP_014085210.1, WP_014084705.1, WP_014083174.1, WP_014083297.1, WP_014085377.1, WP_014085376.1, WP_014083328.1, WP_014083334.1, WP_014084115.1, WP_014084555.1, WP_014083296.1, WP_014084993.1, WP_014083300.1, WP_014083298.1, WP_014083301.1, WP_014083685.1, WP_014083857.1, WP_014085170.1, WP_014083324.1, WP_014083687.1